One subsystem of Tomato (AsaLap/PlantGEMs), a genome-scale metabolic model of Solanum lycopersicum: 12 reactions and 28 genes.

- Inositol 1-phosphate + H2O_c <-> myo-Inositol + Orthophosphate_c in the cytosol. inositol-1(or 4)-monophosphatase, putative / inositol monophosphatase, putative / IMPase, putative (EC 3.1.3.25), encoded by Solyc11g012410.2.1 or Solyc04g014800.3.1 or Solyc03g044890.1.1.
- CDP-diacylglycerol + myo-Inositol -> 1-Phosphatidyl-D-myo-inositol + CMP in the cytosol. CDP-diacylglycerol--inositol 3-phosphatidyltransferase / phosphatidylinositol synthase (PIS1) (EC 2.7.8.11), encoded by Solyc08g005985.1.1 or Solyc08g005985.1.1.
- ATP_c + 1-Phosphatidyl-D-myo-inositol -> 1-Phosphatidyl-1D-myo-inositol 3-phosphate + ADP_c in the cytosol. phosphatidylinositol 3-kinase (PI3K) (EC 2.7.1.137), encoded by Solyc04g015350.3.1.
- ATP_c + 1-Phosphatidyl-D-myo-inositol -> ADP_c + 1-Phosphatidyl-1D-myo-inositol 4-phosphate in the cytosol. ATPI4K ALPHA (Arabidopsis thaliana phosphatidylinositol 4-kinase alpha); inositol or phosphatidylinositol kinase (EC 2.7.1.67), encoded by Solyc11g043130.2.1.
- 1-Phosphatidyl-1D-myo-inositol 4-phosphate + ATP_c -> 1-Phosphatidyl-D-myo-inositol 4,5-bisphosphate + ADP_c in the cytosol. phosphatidylinositol-4-phosphate 5-kinase family protein (EC 2.7.1.68), encoded by Solyc01g104140.3.1 or Solyc11g013180.2.1 or Solyc04g015470.3.1 or Solyc10g078460.2.1 or Solyc12g019880.1.1 or Solyc01g096410.4.1 or Solyc01g104140.3.1 or Solyc04g007650.4.1 or Solyc11g013180.2.1 or Solyc04g015470.3.1 or Solyc12g019880.1.1 or Solyc10g078460.2.1 or Solyc01g096410.4.1 or Solyc11g013180.2.1 or Solyc04g015470.3.1 or Solyc10g078460.2.1 or Solyc12g019880.1.1 or Solyc01g096410.4.1 or Solyc11g013180.2.1 or Solyc01g096410.4.1 or Solyc10g078460.2.1 or Solyc12g019880.1.1 or Solyc04g015470.3.1 or Solyc10g080750.3.1 or Solyc09g008480.4.1 or Solyc10g086320.2.1 or Solyc01g104140.3.1 or Solyc03g123570.3.1 or Solyc12g049590.2.1 or Solyc07g017510.3.1 or Solyc04g007650.4.1 or Solyc10g078460.2.1 or Solyc12g019880.1.1 or Solyc01g096410.4.1 or Solyc11g013180.2.1 or Solyc12g049590.2.1 or Solyc03g123570.3.1 or Solyc07g017510.3.1 or Solyc07g017510.3.1.
- 1D-myo-Inositol 3-phosphate + H2O_c -> myo-Inositol + Orthophosphate_c in the cytosol. inositol-1(or 4)-monophosphatase, putative / inositol monophosphatase, putative / IMPase, putative (EC 3.1.3.25), encoded by Solyc11g012410.2.1 or Solyc04g014800.3.1 or Solyc03g044890.1.1.
- 1,2-Diacyl-sn-glycerol + ATP_c -> ADP_c + Phosphatidate in the cytosol. diacylglycerol kinase (ATDGK1) (EC 2.7.1.107), encoded by Solyc12g039180.2.1 or Solyc03g115370.3.1 or Solyc05g056420.4.1 or Solyc05g056420.4.1 or Solyc03g115370.3.1.
- CTP_c + Phosphatidate -> CDP-diacylglycerol + Pyrophosphate_c in the cytosol. phosphatidate cytidylyltransferase / CDP-diglyceride synthetase (CDS1) (EC 2.7.7.41), encoded by Solyc09g083330.3.1 or Solyc07g064960.2.1 or Solyc03g005410.4.1 or Solyc09g083330.3.1 or Solyc07g064960.2.1.
- 1D-myo-Inositol 1,4-bisphosphate + H2O_c -> myo-Inositol 4-phosphate + Orthophosphate_c in the cytosol. 3(2),5-bisphosphate nucleotidase (EC 3.1.3.57), encoded by Solyc05g056490.4.1.
- myo-Inositol 4-phosphate + H2O_c -> myo-Inositol + Orthophosphate_c in the cytosol. inositol-1(or 4)-monophosphatase, putative / inositol monophosphatase, putative / IMPase, putative (EC 3.1.3.25), encoded by Solyc11g012410.2.1 or Solyc04g014800.3.1 or Solyc03g044890.1.1.
- 1D-myo-Inositol 1,3,4-trisphosphate + H2O_c -> D-myo-Inositol 3,4-bisphosphate + Orthophosphate_c in the cytosol. 3(2),5-bisphosphate nucleotidase (EC 3.1.3.57), encoded by Solyc05g056490.4.1.
- Phosphatidylinositol-3,4,5-trisphosphate + H2O_c -> 1-Phosphatidyl-D-myo-inositol 4,5-bisphosphate + Orthophosphate_c in the cytosol. expressed protein (EC 3.1.3.67), encoded by Solyc01g107750.3.1 or Solyc02g093000.3.1 or Solyc01g107750.3.1 or Solyc02g093000.3.1.

Genes: Solyc11g012410.2.1, Solyc04g014800.3.1, Solyc03g044890.1.1, Solyc09g083330.3.1, Solyc07g064960.2.1, Solyc03g005410.4.1, Solyc08g005985.1.1, Solyc12g039180.2.1, Solyc03g115370.3.1, Solyc05g056420.4.1, Solyc04g015350.3.1, Solyc05g056490.4.1, Solyc01g104140.3.1, Solyc11g013180.2.1, Solyc04g015470.3.1, Solyc10g078460.2.1, Solyc12g019880.1.1, Solyc01g096410.4.1, Solyc04g007650.4.1, Solyc10g080750.3.1, Solyc09g008480.4.1, Solyc10g086320.2.1, Solyc03g123570.3.1, Solyc12g049590.2.1, Solyc07g017510.3.1, Solyc01g107750.3.1, Solyc02g093000.3.1, Solyc11g043130.2.1

Subsystem: Phosphatidylinositol signaling system